XMP biosynthesis via de novo pathway in Achromobacter aloeverae

Class: Purine metabolism. Proteins placed by automatic annotation (unreviewed entries).

Sub-pathway: XMP from IMP
Step 1 of 1: IMP dehydrogenase (EC 1.1.1.205). Genes: guaB (C7R54_08265, A0A4Q1HL54)
  IMP + NAD(+) + H2O = XMP + NADH + H(+) [RHEA:11708]
